Pyridoxine 5'-phosphate biosynthesis in Methylomagnum ishizawai

Class: Cofactor biosynthesis. Proteins placed by automatic annotation (unreviewed entries).

Sub-pathway: pyridoxine 5'-phosphate from D-erythrose 4-phosphate
Step 3 of 5: phosphoserine transaminase (EC 2.6.1.52). Genes: serC (SAMN02949497_2137, A0A1Y6D2K9)
  O-phospho-L-serine + 2-oxoglutarate = 3-phosphooxypyruvate + L-glutamate [RHEA:14329]
  4-(phosphooxy)-L-threonine + 2-oxoglutarate = (R)-3-hydroxy-2-oxo-4-phosphooxybutanoate + L-glutamate [RHEA:16573]
Step 4 of 5: 4-hydroxythreonine-4-phosphate dehydrogenase (EC 1.1.1.262). Genes: pdxA (SAMN02949497_4701, A0A1Y6D2V1)
  4-(phosphooxy)-L-threonine + NAD(+) = 3-amino-2-oxopropyl phosphate + CO2 + NADH [RHEA:32275]
Step 5 of 5: pyridoxine 5'-phosphate synthase (EC 2.6.99.2). Genes: pdxJ (SAMN02949497_3582, A0A1Y6D6N7)
  3-amino-2-oxopropyl phosphate + 1-deoxy-D-xylulose 5-phosphate = pyridoxine 5'-phosphate + phosphate + 2 H2O + H(+) [RHEA:15265]
